Organism: Tarenaya hassleriana
Source: MapMan bin assignment (PLAZA 5.0)

Genes assigned to this bin (5):
THA.LOC104821826, THA.LOC104802940, THA.LOC104805629, THA.LOC104820336, THA.LOC104823838

MapMan bin: Nutrient uptake > nitrogen assimilation > ammonium assimilation > glutamine synthetase activities > cytosolic glutamine synthetase (GLN1)
Identifier: 25.1.4.1.1
Parent bin: Nutrient uptake > nitrogen assimilation > ammonium assimilation > glutamine synthetase activities
